# Glyoxylate and dicarboxylate metabolism - Arcobacter porcinus
KEGG pathway apoc00630
Organism: Arcobacter porcinus (Prokaryotes > Bacteria > Campylobacterota > Arcobacter)
Projected from a reference pathway through KEGG orthologs, so not all of it need apply to this organism.
Class: Metabolism > Carbohydrate metabolism

Glyoxylate cycle (module M00012, partly present)
(1) Acetyl-CoA + Oxaloacetate <=> Citrate. Citrate + CoA <=> Acetyl-CoA + H2O + Oxaloacetate (R00351, EC 2.3.3.1, 2.3.3.5). Catalysed by citrate synthase: gltA (APORC_1819); 2-methylcitrate synthase: prpC (APORC_1840).
(2) Citrate <=> cis-Aconitate. Citrate <=> cis-Aconitate + H2O (R01325, EC 4.2.1.3). Catalysed by aconitate hydratase 2 / 2-methylisocitrate dehydratase: acnB (APORC_0900).
(3) cis-Aconitate <=> Isocitrate. Isocitrate <=> cis-Aconitate + H2O (R01900, EC 4.2.1.3). Catalysed by aconitate hydratase 2 / 2-methylisocitrate dehydratase: acnB.
(4) Isocitrate => Glyoxylate. Reaction R00479. No gene is listed for this step.
(5) Acetyl-CoA + Glyoxylate => (S)-Malate. Reaction R00472 or R00473 then R10612. No gene is listed for this step.
(6) (S)-Malate <=> Oxaloacetate. (S)-Malate + NAD+ <=> Oxaloacetate + NADH + H+ (R00342, EC 1.1.1.37). Catalysed by malate dehydrogenase: mdh (APORC_0866).

Further reactions
- 2-Methylfumaryl-CoA => L-erythro-3-Methylmalyl-CoA. L-erythro-3-Methylmalyl-CoA <=> 2-Methylfumaryl-CoA + H2O (R05076, EC 4.2.1.148). Catalysed by 2-methylfumaryl-CoA hydratase: APORC_0472.
- 2-Phosphoglycolate => Glycolate. 2-Phosphoglycolate + H2O <=> Glycolate + Orthophosphate (R01334, EC 3.1.3.18). Catalysed by phosphoglycolate phosphatase: APORC_0149, APORC_0983, APORC_1711, gph (APORC_2040).
- Glycolate + Oxygen <=> Glyoxylate + Hydrogen peroxide (R00475, EC 1.1.3.15). Catalysed by glycolate dehydrogenase FAD-linked subunit: APORC_1210; glycolate dehydrogenase iron-sulfur subunit: APORC_0947.
- Hydrogen peroxide => Oxygen. 2 Hydrogen peroxide <=> Oxygen + 2 H2O (R00009, EC 1.11.1.6). Catalysed by catalase: katA (APORC_0639).
- Glyoxylate + L-Glutamate => 2-Oxoglutarate + Glycine. Glycine + 2-Oxoglutarate <=> Glyoxylate + L-Glutamate (R00372, EC 2.6.1.-). Catalysed by 2-aminoadipate transaminase: APORC_0321.
- Glyoxylate => Glycine. L-Alanine + Glyoxylate <=> Pyruvate + Glycine (R00369, EC 2.6.1.-). Catalysed by 2-aminoadipate transaminase: APORC_0321.
- Glycine => L-Serine. 5,10-Methylenetetrahydrofolate + Glycine + H2O <=> Tetrahydrofolate + L-Serine (R00945, EC 2.1.2.1). Catalysed by glycine hydroxymethyltransferase: glyA1 (APORC_0538), glyA2 (APORC_0715).
- Glycine => Ammonia. Glycine + Tetrahydrofolate + NAD+ <=> 5,10-Methylenetetrahydrofolate + Ammonia + CO2 + NADH + H+ (R01221, EC 1.4.1.27). Catalysed by dihydrolipoyl dehydrogenase: lpdA (APORC_0703).
- Formate <=> CO2. Formate + NAD+ <=> H+ + CO2 + NADH (R00519, EC 1.17.1.9). Catalysed by formate dehydrogenase major subunit: fdhN (APORC_1131); formate dehydrogenase iron-sulfur subunit: fdhGIII (APORC_1130).
- Glycolate => Glyoxylate. Glycolate + Acceptor <=> Glyoxylate + Reduced acceptor (R00476, EC 1.1.99.14). Catalysed by glycolate dehydrogenase FAD-linked subunit: APORC_1210; glycolate dehydrogenase iron-sulfur subunit: APORC_0947.
- L-Glutamate => L-Glutamine. ATP + L-Glutamate + Ammonia <=> ADP + Orthophosphate + L-Glutamine (R00253, EC 6.3.1.2). Catalysed by glutamine synthetase: glnA (APORC_0494).
- Acetate => Acetyl-CoA. ATP + Acetate + CoA <=> AMP + Diphosphate + Acetyl-CoA (R00235, EC 6.2.1.1). Catalysed by acetyl-CoA synthetase: APORC_0473.
- N-Formylderivatives => Formate. 10-Formyltetrahydrofolate + H2O <=> Formate + Tetrahydrofolate (R00944, EC 3.5.1.10). Catalysed by formyltetrahydrofolate deformylase: purU (APORC_0968).

Compounds on the reference map, across all species
Oxygen; CO2; Ammonia; Pyruvate; Acetyl-CoA; L-Glutamate; 2-Oxoglutarate; Hydrogen peroxide; Acetate; Oxaloacetate; Glycine; Succinate; Glyoxylate; L-Aspartate; Formate; L-Glutamine; L-Serine; Succinyl-CoA; Propanoyl-CoA; Glycerone phosphate; Butanoyl-CoA; (S)-Malate; Citrate; Glycolate; Hydroxypyruvate; 3-Phospho-D-glycerate; Oxalate; D-Glycerate; Glycolaldehyde; Isocitrate; Oxalyl-CoA; Acetoacetyl-CoA; cis-Aconitate; meso-Tartaric acid; 2-Phospho-D-glycerate; (S)-Methylmalonyl-CoA; Formyl-CoA; Crotonoyl-CoA; Pentanoyl-CoA; (R,R)-Tartaric acid; Dihydroxyfumarate; 2-Phosphoglycolate; 4-Hydroxy-2-oxoglutarate; 2-Hydroxy-3-oxopropanoate; D-Ribulose 1,5-bisphosphate; (R)-Methylmalonyl-CoA; Ethylene glycol; Mesaconate; 3-Ethylmalate; 3-Oxalomalate; 3-Propylmalate; Formyl phosphate; 2-Hydroxy-3-oxoadipate; 2-Hydroxy-3-oxosuccinate; trans-2,3-Epoxysuccinate; (R)-3-Hydroxybutanoyl-CoA; L-threo-3-Methylaspartate; L-Malyl-CoA; Iminoaspartate; L-erythro-3-Methylmalyl-CoA; 2-Methylfumaryl-CoA; N-Formylderivatives; (2S)-Ethylmalonyl-CoA; (2S)-Methylsuccinyl-CoA; D-erythro-3-Hydroxyaspartate; (2R)-Ethylmalonyl-CoA; D-Ribulose 1-phosphate

Related pathways
- Glycolysis / Gluconeogenesis; Citrate cycle (TCA cycle); Pentose phosphate pathway; Purine metabolism; Alanine, aspartate and glutamate metabolism; Glycine, serine and threonine metabolism; Cysteine and methionine metabolism; Pyruvate metabolism; Carbon fixation by Calvin cycle; Vitamin B6 metabolism; Nitrogen metabolism
